A KEGG organism pathway
Organism: Kosmotoga pacifica (Prokaryotes > Bacteria > Thermotogota > Kosmotoga)
Derived from the reference map by orthology, which does not show that the pathway is active here.

Genes
IX53_03105: protein-export membrane protein SecD [K03072]
IX53_03100: preprotein translocase subunit SecF [K03074]
IX53_09040: preprotein translocase subunit SecE [K03073]
IX53_03390: preprotein translocase subunit SecG [K03075]
IX53_08840: preprotein translocase subunit SecY [K03076]
IX53_03110: membrane protein [K03210]
IX53_09670: membrane protein [K03217]
IX53_08685: preprotein translocase subunit SecA [K03070; EC 7.4.2.8]
IX53_02200: cell division protein FtsY [K03110]
IX53_04025: signal recognition particle [K03106; EC 3.6.5.4]

The pathway described above: Bacterial secretion system - Kosmotoga pacifica
KEGG pathway kpf03070
Class: Environmental Information Processing > Membrane transport

Gram-negative bacteria secrete a wide range of proteins whose functions include biogenesis of organelles, such as pilli and flagella, nutrient acquisition, virulence, and efflux of drugs and other toxins. Six distinct secretion systems have been shown to mediate protein export through the inner and outer membranes of Gram-negative bacteria. These pathways are highly conserved throughout the Gram-negative bacterial species. In Gram-positive bacteria, secreted proteins are commonly translocated across the single membrane by the Sec pathway or the two-arginine (Tat) pathway.
